MapMan bin: External stimuli response > pathogen > pattern-triggered immunity (PTI) network > fungal elicitor response > chitin receptor protein kinase (CEBiP)
Species: Oryza alta
Database: MapMan bin assignment (PLAZA 5.0)
Identifier: 26.9.1.2.2
Parent bin: External stimuli response > pathogen > pattern-triggered immunity (PTI) network > fungal elicitor response

Genes assigned to this bin (4):
- GWHGAZTO021987
- GWHGAZTO052592
- GWHGAZTO000351
- GWHGAZTO099006
